Organism: Cenarchaeum symbiosum A. Proteins placed by automatic annotation (unreviewed entries).

Sub-pathway: 5-aminolevulinate from L-glutamyl-tRNA(Glu)
Step 1 of 2: glutamyl-tRNA reductase (EC 1.2.1.70). Genes: hemA (CENSYa_1657, A0RY58)
  (S)-4-amino-5-oxopentanoate + tRNA(Glu) + NADP(+) = L-glutamyl-tRNA(Glu) + NADPH + H(+) [RHEA:12344]

Sub-pathway: coproporphyrinogen-III from 5-aminolevulinate
Step 1 of 4: porphobilinogen synthase (EC 4.2.1.24). Genes: CENSYa_1402 (A0RXF7)
  2 5-aminolevulinate = porphobilinogen + 2 H2O + H(+) [RHEA:24064]
Step 2 of 4: hydroxymethylbilane synthase (EC 2.5.1.61). Genes: hemC (CENSYa_1356, A0RXB2)
  4 porphobilinogen + H2O = hydroxymethylbilane + 4 NH4(+) [RHEA:13185]

Pathway: protoporphyrin-IX biosynthesis (porphyrin-containing compound metabolism) in Cenarchaeum symbiosum A.
